Organism: Eucalyptus grandis
Source: MapMan bin assignment (PLAZA 5.0)

Genes assigned to this bin (1):
- LOC104415335 (30S ribosomal protein S9, chloroplastic)

MapMan bin: Protein biosynthesis > organelle machinery > plastidial ribosome > small ribosomal subunit proteome > component psRPS9
Identifier: 17.7.2.2.9
Parent bin: Protein biosynthesis > organelle machinery > plastidial ribosome > small ribosomal subunit proteome
